EMBL GEMs Desulfuribacillus stibiiarsenatis MLFW 2: Citric Acid Cycle
Organism: Desulfuribacillus stibiiarsenatis MLFW 2
9 reactions and 10 genes.
The model file names no subsystems; reactions are grouped by the subsystem or pathway that their identifiers have in BiGG, VMH, KEGG or MetaCyc, so a group may be only a fragment of its pathway.

- Fumarate + H2O <-> L-Malate in the cytosol. Fumarase (EC 4.2.1.2), encoded by WP_069703174.1 and WP_069703175.1.
- L-Malate + Nicotinamide adenine dinucleotide <-> H+ + Nicotinamide adenine dinucleotide - reduced + Oxaloacetate in the cytosol. Malate dehydrogenase (EC 1.1.1.37), encoded by WP_069702618.1 or WP_069703232.1.
- Acetyl-CoA + H2O + Oxaloacetate -> Citrate + Coenzyme A + H+ in the cytosol. Citrate synthase (EC 2.3.3.3), encoded by WP_069703053.1.
- Citrate <-> Isocitrate in the cytosol. Aconitase (EC 4.2.1.3), encoded by WP_069700980.1.
- Cis-Aconitate + H2O <-> Isocitrate in the cytosol. Aconitase (half-reaction B, Isocitrate hydro-lyase) (EC 4.2.1.3), encoded by WP_069700980.1.
- Isocitrate + Nicotinamide adenine dinucleotide phosphate <-> 2-Oxoglutarate + CO2 + Nicotinamide adenine dinucleotide phosphate - reduced in the cytosol. Isocitrate dehydrogenase (NADP) (EC 1.1.1.42), encoded by WP_069703176.1.
- Citrate <-> Cis-Aconitate + H2O in the cytosol. Aconitase (half-reaction A, Citrate hydro-lyase) (EC 4.2.1.3), encoded by WP_069700980.1.
- Flavin adenine dinucleotide reduced + Fumarate -> Flavin adenine dinucleotide oxidized + Succinate in the cytosol. Succinate dehydrogenase (EC 1.3.5.1), encoded by WP_069700895.1 and WP_069700896.1 and WP_069700897.1.
- ATP + Coenzyme A + Succinate <-> ADP + Phosphate + Succinyl-CoA in the cytosol. Succinyl-CoA synthetase (ADP-forming) (EC 6.2.1.5), no gene assigned.